Organism: Lachancea mirantina. Proteins placed by automatic annotation (unreviewed entries).

Sub-pathway: 2-hydroxy-3-oxobutyl phosphate from D-ribulose 5-phosphate
Step 1 of 1: 3,4-dihydroxy-2-butanone-4-phosphate synthase (EC 4.1.99.12). Genes: LAMI_0B06590G (A0A1G4IWU6)
  D-ribulose 5-phosphate = (2S)-2-hydroxy-3-oxobutyl phosphate + formate + H(+) [RHEA:18457]

Sub-pathway: riboflavin from 2-hydroxy-3-oxobutyl phosphate and 5-amino-6-(D-ribitylamino)uracil
Step 1 of 2: 6,7-dimethyl-8-ribityllumazine synthase (EC 2.5.1.78). Genes: LAMI_0C00474G (A0A1G4IZX4)
  (2S)-2-hydroxy-3-oxobutyl phosphate + 5-amino-6-(D-ribitylamino)uracil = 6,7-dimethyl-8-(1-D-ribityl)lumazine + phosphate + 2 H2O + H(+) [RHEA:26152]

Not placed at a step:
Member: 2,5-diamino-6-(ribosylamino)-4(3H)-pyrimidinone 5'-phosphate reductase (EC 1.1.1.302). Genes: LAMI_0C06656G (A0A1G4J3A5)
  2,5-diamino-6-(1-D-ribitylamino)pyrimidin-4(3H)-one 5'-phosphate + NAD(+) = 2,5-diamino-6-(1-D-ribosylamino)pyrimidin-4(3H)-one 5'-phosphate + NADH + H(+) [RHEA:27274]
  2,5-diamino-6-(1-D-ribitylamino)pyrimidin-4(3H)-one 5'-phosphate + NADP(+) = 2,5-diamino-6-(1-D-ribosylamino)pyrimidin-4(3H)-one 5'-phosphate + NADPH + H(+) [RHEA:27278]

Pathway: riboflavin biosynthesis (cofactor biosynthesis) in Lachancea mirantina.
